Lipoic acid metabolism - Enterovibrio litoreus
KEGG pathway elit00785
Organism: Enterovibrio litoreus (Prokaryotes > Bacteria > other Gammaproteobacteria > Enterovibrio)
Derived from the reference map by orthology, which does not show that the pathway is active here.
Only part of this genome's gene assignments is listed here.
Class: Metabolism > Metabolism of cofactors and vitamins

[Lipoic acid biosynthesis, plants and bacteria, octanoyl-ACP => dihydrolipoyl-E2/H (module M00881, complete in this genome)]
1. Octanoyl-[acp] => [Lipoyl-carrier protein E2]-N6-octanoyl-L-lysine. Reaction R12427.
2. [Lipoyl-carrier protein E2]-N6-octanoyl-L-lysine => Enzyme N6-(dihydrolipoyl)lysine. [Lipoyl-carrier protein E2]-N6-octanoyl-L-lysine + [Fe-S] cluster scaffold protein carrying a [4Fe-4S]2+ cluster + 2 S-Adenosyl-L-methionine + 2 Reduced [2Fe-2S] ferredoxin + 8 H+ <=> Enzyme N6-(dihydrolipoyl)lysine + [Fe-S] cluster scaffold protein + 2 Hydrogen sulfide + 4 Fe2+ + 2 L-Methionine + 2 5'-Deoxyadenosine + 2 Oxidized [2Fe-2S] ferredoxin (R12423, EC 2.8.1.8). Catalysed by lipoyl synthase: lipA (AB8599_03590).
3. From the substrate of step 1: Octanoyl-[acp] => [Glycine cleavage system H]-N6-octanoyl-L-lysine. Reaction R12428.
4. [Glycine cleavage system H]-N6-octanoyl-L-lysine => Dihydrolipoylprotein. [Glycine cleavage system H]-N6-octanoyl-L-lysine + [Fe-S] cluster scaffold protein carrying a [4Fe-4S]2+ cluster + 2 S-Adenosyl-L-methionine + 2 Reduced [2Fe-2S] ferredoxin + 8 H+ <=> Dihydrolipoylprotein + [Fe-S] cluster scaffold protein + 2 Hydrogen sulfide + 4 Fe2+ + 2 L-Methionine + 2 5'-Deoxyadenosine + 2 Oxidized [2Fe-2S] ferredoxin (R12424, EC 2.8.1.8). Catalysed by lipoyl synthase: lipA.

[Glycine cleavage system (module M00621, partly present)]
1. Glycine + Lipoylprotein => [Protein]-S8-aminomethyldihydrolipoyllysine + CO2. Reaction R03425.
2. [Protein]-S8-aminomethyldihydrolipoyllysine + Tetrahydrofolate <=> Dihydrolipoylprotein + 5,10-Methylenetetrahydrofolate + Ammonia (R04125, EC 2.1.2.10). Catalysed by glycine cleavage system T protein (aminomethyltransferase): gcvT (AB8599_16785).
3. Dihydrolipoylprotein <=> Lipoylprotein. Dihydrolipoylprotein + NAD+ <=> Lipoylprotein + NADH + H+ (R03815, EC 1.8.1.4). Catalysed by dihydrolipoyl dehydrogenase: lpdA (AB8599_13625), AB8599_14690.
4. From the substrate of step 2: Glycine + Tetrahydrofolate => Ammonia + 5,10-Methylenetetrahydrofolate. Glycine + Tetrahydrofolate + NAD+ <=> 5,10-Methylenetetrahydrofolate + Ammonia + CO2 + NADH + H+ (R01221, EC 1.4.1.27). Catalysed by dihydrolipoyl dehydrogenase: lpdA, AB8599_14690; glycine cleavage system T protein (aminomethyltransferase): gcvT; glycine cleavage system H protein: gcvH (AB8599_13225), gcvH (AB8599_16800).

[Further reactions]
Pyruvate + Thiamin diphosphate => 2-(alpha-Hydroxyethyl)thiamine diphosphate. Pyruvate + Thiamin diphosphate <=> 2-(alpha-Hydroxyethyl)thiamine diphosphate + CO2 (R00014, EC 1.2.4.1). Catalysed by pyruvate dehydrogenase E1 component: aceE (AB8599_13635).
2-(alpha-Hydroxyethyl)thiamine diphosphate + Enzyme N6-(lipoyl)lysine <=> [Dihydrolipoyllysine-residue acetyltransferase] S-acetyldihydrolipoyllysine + Thiamin diphosphate (R03270, EC 1.2.4.1). Catalysed by pyruvate dehydrogenase E1 component: aceE.
Enzyme N6-(dihydrolipoyl)lysine <=> Enzyme N6-(lipoyl)lysine. Enzyme N6-(dihydrolipoyl)lysine + NAD+ <=> Enzyme N6-(lipoyl)lysine + NADH + H+ (R07618, EC 1.8.1.4). Catalysed by dihydrolipoyl dehydrogenase: lpdA, AB8599_14690.
2-Oxoglutarate + Thiamin diphosphate => 3-Carboxy-1-hydroxypropyl-ThPP. 2-Oxoglutarate + Thiamin diphosphate <=> 3-Carboxy-1-hydroxypropyl-ThPP + CO2 (R00621, EC 1.2.4.2). Catalysed by 2-oxoglutarate dehydrogenase E1 component: sucA (AB8599_10575).
3-Carboxy-1-hydroxypropyl-ThPP + Enzyme N6-(lipoyl)lysine <=> [Dihydrolipoyllysine-residue succinyltransferase] S-succinyldihydrolipoyllysine + Thiamin diphosphate (R03316, EC 1.2.4.2). Catalysed by 2-oxoglutarate dehydrogenase E1 component: sucA.
[Dihydrolipoyllysine-residue succinyltransferase] S-glutaryldihydrolipoyllysine => Enzyme N6-(dihydrolipoyl)lysine + Glutaryl-CoA. Glutaryl-CoA + Enzyme N6-(dihydrolipoyl)lysine <=> CoA + [Dihydrolipoyllysine-residue succinyltransferase] S-glutaryldihydrolipoyllysine (R02571, EC 2.3.1.61). Catalysed by 2-oxoglutarate dehydrogenase E2 component (dihydrolipoamide succinyltransferase): odhB (AB8599_10570).
[Dihydrolipoyllysine-residue succinyltransferase] S-succinyldihydrolipoyllysine => Succinyl-CoA + Enzyme N6-(dihydrolipoyl)lysine. Succinyl-CoA + Enzyme N6-(dihydrolipoyl)lysine <=> CoA + [Dihydrolipoyllysine-residue succinyltransferase] S-succinyldihydrolipoyllysine (R02570, EC 2.3.1.61). Catalysed by 2-oxoglutarate dehydrogenase E2 component (dihydrolipoamide succinyltransferase): odhB.

[Modules complete in this genome]
Lipoic acid biosynthesis, plants and bacteria, octanoyl-ACP => dihydrolipoyl-E2/H (M00881)
